A KEGG organism pathway
Organism: Rickettsia tillamookensis (Prokaryotes > Bacteria > Alphaproteobacteria > Rickettsia)
Projected from a reference pathway through KEGG orthologs, so not all of it need apply to this organism.

Reactions:
- Thiamin diphosphate => Thiamin triphosphate. Thiamin diphosphate + ADP <=> Thiamin triphosphate + AMP (R11319, EC 2.7.4.3). Catalysed by adenylate kinase: adk (H6P87_01019).
- [Enzyme]-cysteine + L-Cysteine => [Enzyme]-S-sulfanylcysteine. [Enzyme]-cysteine + L-Cysteine <=> [Enzyme]-S-sulfanylcysteine + L-Alanine (R07460, EC 2.8.1.7). Catalysed by cysteine desulfurase: iscS_1 (H6P87_00814), iscS_2 (H6P87_00815).

The pathway described above: Thiamine metabolism - Rickettsia tillamookensis
KEGG pathway rtl00730
Class: Metabolism > Metabolism of cofactors and vitamins
